Organism: Homo sapiens

Components:
- ZNF253 (Zinc finger protein 253, UniProt O75346)
- ZNF888 (Zinc finger protein 888, UniProt P0CJ79)
- ZNF12 (Zinc finger protein 12, UniProt P17014)
- ZNF528 (Zinc finger protein 528, UniProt Q3MIS6)
- SPIN3 (Spindlin-3, UniProt Q5JUX0)
- ZNF324B (Zinc finger protein 324B, UniProt Q6AW86)

hu.MAP: huMAP3_07994.1
Evidence: machine learning method evidence used in automatic assertion (ECO:0008004)

Complex: Predicted complex SPIN3-ZNF12-ZNF253-ZNF324B and others
Complex Portal accession: CPX-15809